DTTP biosynthesis in Pseudosulfitobacter pseudonitzschiae

Class: Pyrimidine metabolism. Proteins placed by automatic annotation (unreviewed entries).

Member: thymidylate synthase (EC 2.1.1.45). Genes: thyA (SUH3_20425, A0A073J2F5), thyA2 (SULPSESMR1_04396, A0A221K822)
  dUMP + (6R)-5,10-methylene-5,6,7,8-tetrahydrofolate = 7,8-dihydrofolate + dTMP [RHEA:12104]
Member: thymidylate synthase (FAD) (EC 2.1.1.148). Genes: thyX (SULPSESMR1_00778, A0A221JXZ7)
  dUMP + (6R)-5,10-methylene-5,6,7,8-tetrahydrofolate + NADPH + H(+) = dTMP + (6S)-5,6,7,8-tetrahydrofolate + NADP(+) [RHEA:29043]
